Organism: Romboutsia hominis. Proteins placed by automatic annotation (unreviewed entries).

Sub-pathway: isopentenyl diphosphate from 1-deoxy-D-xylulose 5-phosphate
Step 1 of 6: 1-deoxy-D-xylulose-5-phosphate reductoisomerase (EC 1.1.1.267). Genes: dxr (FRIFI_1844, A0A2P2BSL3)
  2-C-methyl-D-erythritol 4-phosphate + NADP(+) = 1-deoxy-D-xylulose 5-phosphate + NADPH + H(+) [RHEA:13717]
Step 2 of 6: 2-C-methyl-D-erythritol 4-phosphate cytidylyltransferase (EC 2.7.7.60). Genes: ispD (FRIFI_2825, A0A2P2BVH3)
  2-C-methyl-D-erythritol 4-phosphate + CTP + H(+) = 4-CDP-2-C-methyl-D-erythritol + diphosphate [RHEA:13429]
Step 3 of 6: 4-(cytidine 5'-diphospho)-2-C-methyl-D-erythritol kinase (EC 2.7.1.148). Genes: ispE (FRIFI_2719, A0A2P2BV45)
  4-CDP-2-C-methyl-D-erythritol + ATP = 4-CDP-2-C-methyl-D-erythritol 2-phosphate + ADP + H(+) [RHEA:18437]
Step 4 of 6: 2-C-methyl-D-erythritol 2,4-cyclodiphosphate synthase (EC 4.6.1.12). Genes: ispF (FRIFI_2826, A0A2P2BVE3)
  4-CDP-2-C-methyl-D-erythritol 2-phosphate = 2-C-methyl-D-erythritol 2,4-cyclic diphosphate + CMP [RHEA:23864]
Step 5 of 6: (E)-4-hydroxy-3-methylbut-2-enyl-diphosphate synthase (flavodoxin) (EC 1.17.7.3). Genes: ispG (FRIFI_1842, A0A2P2BSN0)
  (2E)-4-hydroxy-3-methylbut-2-enyl diphosphate + oxidized [flavodoxin] + H2O + 2 H(+) = 2-C-methyl-D-erythritol 2,4-cyclic diphosphate + reduced [flavodoxin] [RHEA:43604]
Step 6 of 6: 4-hydroxy-3-methylbut-2-enyl diphosphate reductase (EC 1.17.7.4). Genes: ispH (FRIFI_1349, A0A2P2BV43)
  isopentenyl diphosphate + 2 oxidized [2Fe-2S]-[ferredoxin] + H2O = (2E)-4-hydroxy-3-methylbut-2-enyl diphosphate + 2 reduced [2Fe-2S]-[ferredoxin] + 2 H(+) [RHEA:24488]
  dimethylallyl diphosphate + 2 oxidized [2Fe-2S]-[ferredoxin] + H2O = (2E)-4-hydroxy-3-methylbut-2-enyl diphosphate + 2 reduced [2Fe-2S]-[ferredoxin] + 2 H(+) [RHEA:24825]

Pathway: isopentenyl diphosphate biosynthesis via DXP pathway (isoprenoid biosynthesis) in Romboutsia hominis.
